Butanoate metabolism in Clostridium vincentii

Class: Lipid metabolism. Proteins placed by automatic annotation (unreviewed entries).

Other members. Genes: mmgB (CLVI_15470, A0A2T0BFY1)
